Riboflavin/FAD biosynthesis in Boseaceae bacterium BT-24-1

Genome GCA_025846845.1 (Alphaproteobacteria); 8 of 12 orthologous groups present.

- ribA, GTP cyclohydrolase II (COG0807; EC 3.5.4.25): OIU35_04565 (MCV9935626.1, 375 aa), OIU35_25235 (MCV9939670.1, 420 aa), OIU35_28685 (MCV9940347.1, 428 aa)
  GTP + 4 H2O = 2,5-diamino-6-hydroxy-4-(5-phosphoribosylamino)-pyrimidine + formate + 2 phosphate + 3 H(+)
- ArfB, 2-amino-5-formylamino-6-ribosylaminopyrimidin-4-one 5'-monophosphate deformylase (COG1402; EC 3.5.1.102): OIU35_08105 (MCV9936324.1, 276 aa), OIU35_20680 (MCV9938770.1, 266 aa), OIU35_22440 (MCV9939118.1, 252 aa), OIU35_27570 (MCV9940132.1, 252 aa), OIU35_27675 (MCV9940153.1, 233 aa)
  2-amino-5-formylamino-6-(5-phospho-D-ribosylamino)pyrimidin-4(3H)-one + H2O = 2,5-diamino-6-(1-D-ribosylamino)pyrimidin-4(3H)-one 5'-phosphate + formate + H(+)
- RibD1, Diaminohydroxyphosphoribosylaminopyrimidine deaminase (COG0117; EC 3.5.4.26): OIU35_22600 (MCV9939149.1, 376 aa)
  2,5-diamino-6-hydroxy-4-(5-phosphoribosylamino)-pyrimidine + H2O + H(+) = 5-amino-6-(5-phospho-D-ribosylamino)uracil + NH4(+)
- RibD2, 5-amino-6-(5-phosphoribosylamino)uracil reductase (COG1985; EC 1.1.1.193): OIU35_22600 (MCV9939149.1, 376 aa)
  5-amino-6-(5-phospho-D-ribitylamino)uracil + NADP(+) = 5-amino-6-(5-phospho-D-ribosylamino)uracil + NADPH + H(+)
- RibB, 3,4-dihydroxy-2-butanone 4-phosphate synthase (COG0108; EC 4.1.99.12): OIU35_28685 (MCV9940347.1, 428 aa)
  D-ribulose 5-phosphate = (2S)-2-hydroxy-3-oxobutyl phosphate + formate + H(+)
- RibE, 6,7-dimethyl-8-ribityllumazine synthase (COG0054; EC 2.5.1.78): OIU35_22590 (MCV9939147.1, 165 aa)
  (2S)-2-hydroxy-3-oxobutyl phosphate + 5-amino-6-(D-ribitylamino)uracil = 6,7-dimethyl-8-(1-D-ribityl)lumazine + phosphate + 2 H2O + H(+)
- RibC, Riboflavin synthase (COG0307; EC 2.5.1.9): OIU35_22595 (MCV9939148.1, 215 aa)
  2 6,7-dimethyl-8-(1-D-ribityl)lumazine + H(+) = 5-amino-6-(D-ribitylamino)uracil + riboflavin
- RibF1, FAD synthase (COG0196; EC 2.7.7.2): OIU35_24685 (MCV9939560.1, 327 aa)
  FMN + ATP + H(+) = FAD + diphosphate
Not found in this genome: gch3 (COG2429), RibCA (COG1731), RifK (COG1339), RibL (COG0615)
